L-methionine biosynthesis via salvage pathway in Vallitalea pronyensis

Class: Amino-acid biosynthesis. Proteins placed by automatic annotation (unreviewed entries).

Other members. Genes: HZI73_02320 (A0A8J8SJI7)
